52773.3 (emmamglass/PATHGENN): Fatty acid biosynthesis
Organism: Schaalia meyeri
33 reactions and 9 genes.
The model file names no subsystems; reactions are grouped by the subsystem or pathway that their identifiers have in BiGG, VMH, KEGG or MetaCyc, so a group may be only a fragment of its pathway.
Gene identifiers with a prefix, such as amy:ADJ76_02955, appear to be sequence matches in KEGG and can belong to other species.

- Palmitate + ATP + CoA → Palmitoyl-CoA + PPi + AMP + H+ in the cytosol. Acyl-Coenzyme A Ligase (EC 6.2.1.3), encoded by amy:ADJ76_02955 or amy:ADJ76_02025 or rca:Rcas_1775 or amy:ADJ76_03440 or amy:ADJ76_04425 or amy:ADJ76_02960.
- D-3-Hydroxydodecanoyl-[acp] + NADP ⇌ 3-oxododecanoyl-acp + NADPH in the cytosol. 3-Oxo-Dodecanoyl-[Acyl-Carrier Protein] Reductase (EC 1.1.1.100, 2.3.1.85, 2.3.1.86), encoded by amy:ADJ76_03970 or dwd:DSCW_59070.
- Decanoyl-ACP + Malonyl-acyl-carrierprotein- ⇌ CO2 + 3-oxododecanoyl-acp + ACP in the cytosol. 3-oxo-dodecanoyl-[acyl-carrier protein] synthase (EC 2.3.1.179, 2.3.1.180, 2.3.1.41), encoded by amy:ADJ76_03970.
- Myristoyl-ACP + Malonyl-acyl-carrierprotein- ⇌ 3-oxohexadecanoyl-acp + CO2 + ACP in the cytosol. 3-oxoacyl-[acyl-carrier-protein] synthase (EC 2.3.1.179, 2.3.1.180, 2.3.1.41), encoded by amy:ADJ76_03970.
- R-3-hydroxypalmitoyl-acyl-carrierprotein- + NADP + 2 H+ ⇌ NADPH + 3-oxohexadecanoyl-acp in the cytosol. (3R)-3-Hydroxypalmitoyl-[acyl-carrier-protein]:NADP+ oxidoreductase (EC 1.1.1.100, 2.3.1.85, 2.3.1.86), encoded by amy:ADJ76_03970 or dwd:DSCW_59070.
- Acetyl-ACP + Malonyl-acyl-carrierprotein- ⇌ Acetoacetyl-ACP + CO2 + ACP in the cytosol. Acetoacetyl-[Acyl-Carrier Protein] Synthase (EC 2.3.1.179, 2.3.1.180, 2.3.1.41), encoded by amy:ADJ76_03970.
- (R)-3-Hydroxybutanoyl-[acyl-carrier protein] + NADP ⇌ NADPH + Acetoacetyl-ACP in the cytosol. (3R)-3-Hydroxybutanoyl-[acyl-carrier protein]:NADP+ oxidoreductase (EC 1.1.1.100, 2.3.1.85, 2.3.1.86), encoded by amy:ADJ76_03970 or dwd:DSCW_59070.
- hexadecanoyl-acp + H+ + Malonyl-acyl-carrierprotein- ⇌ 3-Oxostearoyl-[acp] + CO2 + ACP in the cytosol. 3-Oxoacyl-[Acyl-Carrier-Protein] Synthase Homolog (EC 2.3.1.-, 2.3.1.179, 2.3.1.41), encoded by amy:ADJ76_03970.
- Dodecanoyl-ACP + Malonyl-acyl-carrierprotein- ⇌ CO2 + 3-oxotetradecanoyl-acp + ACP in the cytosol. Beta-Ketoacyl-Acp Synthetase (EC 2.3.1.179, 2.3.1.180, 2.3.1.41), encoded by amy:ADJ76_03970.
- HMA + NADP ⇌ 3-oxotetradecanoyl-acp + NADPH in the cytosol. 3-Oxo-Meristoyl-[Acyl-Carrier Protein] Reductase (EC 1.1.1.100, 2.3.1.85, 2.3.1.86), encoded by amy:ADJ76_03970 or dwd:DSCW_59070.
- Malonyl-CoA + H+ + ACP ⇌ CoA + Malonyl-acyl-carrierprotein- in the cytosol. FabD (EC 2.3.1.39, 2.3.1.85, 2.3.1.86), encoded by amy:ADJ76_03970.
- Octanoyl-ACP + Malonyl-acyl-carrierprotein- ⇌ 3-oxodecanoyl-acp + CO2 + ACP in the cytosol. 3-oxo-decanoyl-[acyl-carrier protein] synthase (EC 2.3.1.179, 2.3.1.180, 2.3.1.41), encoded by amy:ADJ76_03970.
- (R)-3-Hydroxydecanoyl-[acyl-carrier protein] + NADP ⇌ NADPH + H+ + 3-oxodecanoyl-acp in the cytosol. (3R)-3-Hydroxydecanoyl-[acyl-carrier-protein]:NADP+ oxidoreductase (EC 1.1.1.100, 2.3.1.85, 2.3.1.86), encoded by amy:ADJ76_03970 or dwd:DSCW_59070.
- Acetyl-CoA + ACP ⇌ CoA + Acetyl-ACP in the cytosol. 3-oxoacyl-[acyl-carrier-protein] synthase III, beta-ketoacyl-ACP synthase III / 3-ketoacyl-acyl carrier protein synthase III (KAS III) (EC 2.3.1.179, 2.3.1.180, 2.3.1.38), encoded by amy:ADJ76_03970.
- Butyryl-ACP + Malonyl-acyl-carrierprotein- ⇌ 3-Oxohexanoyl-[acp] + CO2 + ACP in the cytosol. 3-oxo-hexanoyl-[acyl-carrier protein] synthase (EC 2.3.1.179, 2.3.1.180, 2.3.1.41), encoded by amy:ADJ76_03970.
- NADP + D-3-Hydroxyhexanoyl-[acp] ⇌ NADPH + 3-Oxohexanoyl-[acp] in the cytosol. 3-Hydroxyhexanoyl-[Acyl-Carrier Protein] Reductase (EC 1.1.1.100, 2.3.1.85, 2.3.1.86), encoded by amy:ADJ76_03970 or dwd:DSCW_59070.
- H+ + Hexanoyl-ACP + Malonyl-acyl-carrierprotein- ⇌ CO2 + 3-oxooctanoyl-acp + ACP in the cytosol. 3-oxo-octanoyl-[acyl-carrier protein] synthase (EC 2.3.1.179, 2.3.1.180, 2.3.1.41), encoded by amy:ADJ76_03970.
- (R)-3-Hydroxyoctanoyl-[acyl-carrier protein] + NADP ⇌ 3-oxooctanoyl-acp + NADPH + H+ in the cytosol. (3R)-3-Hydroxyoctanoyl-[acyl-carrier-protein]:NADP+ oxidoreductase (EC 1.1.1.100, 2.3.1.85, 2.3.1.86), encoded by amy:ADJ76_03970 or dwd:DSCW_59070.
- Dodecanoyl-ACP + NAD ⇌ (2E)-Dodecenoyl-[acp] + NADH + 2 H+ in the cytosol. Trans Dodec-2-Enoyl-[Acp] Reductase (EC 1.3.1.9, 2.3.1.86), encoded by amy:ADJ76_03970.
- D-3-Hydroxydodecanoyl-[acp] ⇌ H2O + (2E)-Dodecenoyl-[acp] in the cytosol. Fatty-Acid Synthase (EC 2.3.1.85, 2.3.1.86, 4.2.1.58), encoded by amy:ADJ76_03970.
- Decanoyl-ACP + NAD ⇌ (2E)-Decenoyl-[acp] + NADH + 2 H+ in the cytosol. 2enoyl-acp reductase (c10:0) (EC 1.3.1.9, 2.3.1.86), encoded by amy:ADJ76_03970.
- (R)-3-Hydroxydecanoyl-[acyl-carrier protein] ⇌ H2O + H+ + (2E)-Decenoyl-[acp] in the cytosol. Fatty-Acid Synthase (EC 2.3.1.85, 2.3.1.86, 4.2.1.58), encoded by amy:ADJ76_03970.
- (R)-3-Hydroxyoctanoyl-[acyl-carrier protein] ⇌ (2E)-Octenoyl-[acp] + H2O in the cytosol. Fatty-Acid Synthase (EC 2.3.1.85, 2.3.1.86, 4.2.1.58), encoded by amy:ADJ76_03970.
- NAD + Octanoyl-ACP ⇌ NADH + H+ + (2E)-Octenoyl-[acp] in the cytosol. Trans Oct-2-Enoyl-[Acp] Reductase (EC 1.3.1.9, 2.3.1.86), encoded by amy:ADJ76_03970.
- HMA ⇌ (2E)-Tetradecenoyl-[acp] + H2O in the cytosol. Fatty-Acid Synthase (EC 2.3.1.85, 2.3.1.86, 4.2.1.59), encoded by amy:ADJ76_03970.
- NAD + Myristoyl-ACP ⇌ NADH + 2 H+ + (2E)-Tetradecenoyl-[acp] in the cytosol. C-acyltransferase(decarboxylating, oxoacyl- and enoyl-reducing) (EC 1.3.1.9, 2.3.1.86), encoded by amy:ADJ76_03970.
- NAD + hexadecanoyl-acp ⇌ (2E)-Hexadecenoyl-[acp] + NADH + H+ in the cytosol. 2enoyl-acp reductase (c16:0) (EC 1.3.1.9, 2.3.1.86), encoded by amy:ADJ76_03970.
- 2 H+ + R-3-hydroxypalmitoyl-acyl-carrierprotein- ⇌ H2O + (2E)-Hexadecenoyl-[acp] in the cytosol. Fatty-Acid Synthase (EC 2.3.1.85, 2.3.1.86, 4.2.1.61), encoded by amy:ADJ76_03970.
- Hexanoyl-ACP + NAD ⇌ (2E)-Hexenoyl-[acp] + NADH + H+ in the cytosol. Trans Hex-2-Enoyl-[Acp]-Reductase (EC 1.3.1.9, 2.3.1.86), encoded by amy:ADJ76_03970.
- D-3-Hydroxyhexanoyl-[acp] ⇌ H2O + (2E)-Hexenoyl-[acp] in the cytosol. Fatty-Acid Synthase (EC 2.3.1.85, 2.3.1.86, 4.2.1.58), encoded by amy:ADJ76_03970.
- Butyryl-ACP + NAD ⇌ But-2-enoyl-[acyl-carrier protein] + NADH + 2 H+ in the cytosol. 2enoyl-acp reductase (c4:0) (EC 1.3.1.9, 2.3.1.86), encoded by amy:ADJ76_03970.
- (R)-3-Hydroxybutanoyl-[acyl-carrier protein] ⇌ H2O + But-2-enoyl-[acyl-carrier protein] in the cytosol. Crotonoyl-[Acyl-Carrier-Protein] Hydratase (EC 4.2.1.58), encoded by amy:ADJ76_03970.
- ATP + Acetyl-CoA + H2CO3 → ADP + Phosphate + H+ + Malonyl-CoA in the cytosol. ACCOACr (EC 6.4.1.2), encoded by amy:ADJ76_03960.